Photosynthesis > calvin cycle > ribulose-1,5-bisphosphat carboxylase/oxygenase (RuBisCo) activity > RuBisCo assembly > assembly factor (RbcX)
Daucus carota, MapMan bin assignment (PLAZA 5.0)

Identifier: 1.2.1.2.4
Parent bin: Photosynthesis > calvin cycle > ribulose-1,5-bisphosphat carboxylase/oxygenase (RuBisCo) activity > RuBisCo assembly

Genes assigned to this bin (3):
- DCAR_002072
- DCAR_003214
- DCAR_024989
